One subsystem of EMBL GEMs Pusillimonas noertemannii BS8, a genome-scale metabolic model of Pusillimonas noertemannii BS8: 10 reactions and 15 genes.
The model file names no subsystems; reactions are grouped by the subsystem or pathway that their identifiers have in BiGG, VMH, KEGG or MetaCyc, so a group may be only a fragment of its pathway.

reaction | equation | compartment | EC | gene rule | PMID
Oxoglutarate dehydrogenase (dihydrolipoamide S-succinyltransferase) | CoA + S Succinyldihydrolipoamide -> Succinyl-CoA + Dihydrolipoamide | cytosol | 2.3.1.61 | WP_017524229.1 | -
Succinyl-CoA synthetase (ADP-forming) | ATP + CoA + Succinate <-> ADP + Phosphate + Succinyl-CoA | cytosol | 6.2.1.5 | WP_017523241.1 and WP_017523242.1 | -
Fumarase | Fumarate + H2O <-> L-Malate | cytosol | 4.2.1.2 | WP_017523578.1 or WP_017524711.1 | -
Malate dehydrogenase | L-Malate + NAD+ <-> H+ + NADH + Oxaloacetate | cytosol | 1.1.1.37 | WP_017524218.1 | -
Citrate synthase | Acetyl-CoA + H2O + Oxaloacetate -> Citrate + CoA + H+ | cytosol | 2.3.3.3 | WP_017523058.1 or WP_017524225.1 or WP_083851198.1 | -
Aconitase | Citrate <-> Isocitrate | cytosol | 4.2.1.3 | WP_017525180.1 or WP_017525181.1 | -
Aconitase (half-reaction B, Isocitrate hydro-lyase) | Cis-Aconitate + H2O <-> Isocitrate | cytosol | 4.2.1.3 | WP_017525180.1 or WP_017525181.1 | -
Isocitrate dehydrogenase (NADP) | Isocitrate + NADP+ <-> 2-Oxoglutarate + CO2 + NADPH | cytosol | 1.1.1.42 | WP_017525932.1 | -
2-Oxogluterate dehydrogenase | 2-Oxoglutarate + CoA + NAD+ -> CO2 + NADH + Succinyl-CoA | cytosol | 2.3.1.61 | (WP_017523383.1 and WP_017524228.1 and WP_017524229.1) or (WP_017524228.1 and WP_017524229.1 and WP_026067892.1) | -
Aconitase (half-reaction A, Citrate hydro-lyase) | Citrate <-> Cis-Aconitate + H2O | cytosol | 4.2.1.3 | WP_017525180.1 or WP_017525181.1 | -

Genes: WP_017525180.1, WP_017525181.1, WP_017524229.1, WP_017523383.1, WP_017524228.1, WP_026067892.1, WP_017523058.1, WP_017524225.1, WP_083851198.1, WP_017523578.1, WP_017524711.1, WP_017525932.1, WP_017524218.1, WP_017523241.1, WP_017523242.1

Subsystem: Citric Acid Cycle